One subsystem of Gut microbiome atlas model msp_1844, a genome-scale metabolic model of unclassified Phascolarctobacterium (metagenomic species pangenome msp_1844): 6 reactions.
The model file names no subsystems; reactions are grouped by the subsystem or pathway that their identifiers have in BiGG, VMH, KEGG or MetaCyc, so a group may be only a fragment of its pathway.

1. N-Formylanthranilate amidohydrolase, EC 3.5.1.9
   H2O + Formylanthranilate <=> Formate + H+ + Anthranilate  (cytosol)

2. N-Formyl-L-kynurenine amidohydrolase, EC 3.5.1.9
   H2O + N-Formylkynurenine <=> Formate + H+ + L-Kynurenine  (cytosol)

3. Aryl-formylamine amidohydrolase, EC 3.5.1.9
   H2O + 5-Hydroxy-N-formylkynurenine <=> Formate + H+ + 5-Hydroxykynurenine  (cytosol)

4. Indole-3-acetaldehyde:NAD+ oxidoreductase, EC 1.2.1.3
   H2O + NAD + Indoleacetaldehyde => NADH + 2 H+ + Indoleacetate  (cytosol)

5. Indole-3-acetamide amidohydrolase, EC 3.5.1.4
   H2O + Indole-3-acetamide => NH3 + Indoleacetate  (cytosol)

6. 5-Hydroxyindoleacetaldehyde:NAD+ oxidoreductase, EC 1.2.1.3
   H2O + NAD + 5-Hydroxyindoleacetaldehyde => NADH + 2 H+ + 5-Hydroxyindoleacetate  (cytosol)

Subsystem: Tryptophan metabolism